Organism: Enterovirga aerilata. Proteins placed by automatic annotation (unreviewed entries).

Sub-pathway: L-valine from pyruvate
Step 1 of 4: acetolactate synthase (EC 2.2.1.6). Genes: HJG44_03410 (A0A849I1I1), ilvN (HJG44_19545, A0A849IF11)
  2 pyruvate + H(+) = (2S)-2-acetolactate + CO2 [RHEA:25249]
Step 2 of 4: ketol-acid reductoisomerase (NADP(+)) (EC 1.1.1.86); ketol-acid reductoisomerase [NAD(P)(+)] (EC 1.1.1.383). Genes: ilvC (HJG44_05020, A0A849I5T2)
  (2R)-2,3-dihydroxy-3-methylbutanoate + NADP(+) = (2S)-2-acetolactate + NADPH + H(+) [RHEA:22068]
  (2R,3R)-2,3-dihydroxy-3-methylpentanoate + NADP(+) = (S)-2-ethyl-2-hydroxy-3-oxobutanoate + NADPH + H(+) [RHEA:13493]
Step 3 of 4: dihydroxy-acid dehydratase (EC 4.2.1.9). Genes: ilvD (HJG44_05625, A0A849HWG2)
  (2R)-2,3-dihydroxy-3-methylbutanoate = 3-methyl-2-oxobutanoate + H2O [RHEA:24809]
  (2R,3R)-2,3-dihydroxy-3-methylpentanoate = (S)-3-methyl-2-oxopentanoate + H2O [RHEA:27694]
Step 3 of 4: dihydroxy-acid dehydratase (EC 4.2.1.9). Genes: ilvD (HJG44_17990, A0A849I4A4)
  (2R,3R)-2,3-dihydroxy-3-methylpentanoate = (S)-3-methyl-2-oxopentanoate + H2O [RHEA:27694]
  (2R)-2,3-dihydroxy-3-methylbutanoate = 3-methyl-2-oxobutanoate + H2O [RHEA:24809]
Step 4 of 4: branched-chain-amino-acid transaminase (EC 2.6.1.42). Genes: ilvE (HJG44_18705, A0A849I4M1)
  L-valine + 2-oxoglutarate = 3-methyl-2-oxobutanoate + L-glutamate [RHEA:24813]
  L-isoleucine + 2-oxoglutarate = (S)-3-methyl-2-oxopentanoate + L-glutamate [RHEA:24801]
  L-leucine + 2-oxoglutarate = 4-methyl-2-oxopentanoate + L-glutamate [RHEA:18321]

Pathway: L-valine biosynthesis (amino-acid biosynthesis) in Enterovirga aerilata.
